Oxidative phosphorylation - Musca domestica (house fly)
KEGG pathway mde00190
Organism: Musca domestica (house fly) (Eukaryotes > Animals > Insects > Diptera)
Genes are placed on KEGG's reference pathway by orthology. The organism may not use every step.
Class: Metabolism > Energy metabolism

Reactions:
Succinate + Quinone => Fumarate + Hydroquinone. Quinone + Succinate <=> Hydroquinone + Fumarate (R02164, EC 1.3.5.1). Catalysed by succinate dehydrogenase (ubiquinone) flavoprotein subunit: SdhA (101898176); succinate dehydrogenase (ubiquinone) iron-sulfur subunit: 101889995, 101899606, 131803926; succinate dehydrogenase (ubiquinone) cytochrome b560 subunit: 101893137, 131802371, 131802372; succinate dehydrogenase (ubiquinone) membrane anchor subunit: SdhD (101892117).
Ubiquinone + NADH + H+ => Ubiquinol + NAD+. Ubiquinone + NADH + H+ + 4 H+ <=> Ubiquinol + NAD+ + 4 H+ (R11945, EC 7.1.1.2). Catalysed by NADH-ubiquinone oxidoreductase chain 1: ND1 (20358598); NADH-ubiquinone oxidoreductase chain 2: ND2 (20358592); NADH-ubiquinone oxidoreductase chain 3: ND3 (20358595); NADH-ubiquinone oxidoreductase chain 4: ND4 (20358588); NADH-ubiquinone oxidoreductase chain 4L: ND4L (20358593); NADH-ubiquinone oxidoreductase chain 5: ND5 (20358590); NADH-ubiquinone oxidoreductase chain 6: ND6 (20358587); NADH dehydrogenase (ubiquinone) Fe-S protein 1: ND-75 (101899436); NADH dehydrogenase (ubiquinone) Fe-S protein 2: ND-49 (101901303); NADH dehydrogenase (ubiquinone) Fe-S protein 3: ND-30 (101899375), 131804167, 131804252; NADH dehydrogenase (ubiquinone) Fe-S protein 7: ND-20 (101887545); NADH dehydrogenase (ubiquinone) Fe-S protein 8: ND-23 (101896706); NADH dehydrogenase (ubiquinone) flavoprotein 1: 101890524, ND-51 (101897732); NADH dehydrogenase (ubiquinone) flavoprotein 2: ND-24 (101894382).
Ubiquinone + Succinate <=> Ubiquinol + Fumarate (R13223, EC 1.3.5.1). Catalysed by succinate dehydrogenase (ubiquinone) flavoprotein subunit: SdhA; succinate dehydrogenase (ubiquinone) iron-sulfur subunit: 101889995, 101899606, 131803926.

Other genes on the map:
ND-18 (101897644): NADH dehydrogenase [ubiquinone] iron-sulfur protein 4, mitochondrial [K03937]
ND-15 (101897893): NADH dehydrogenase [ubiquinone] iron-sulfur protein 5 [K03938]
ND-13A (101893516): NADH dehydrogenase [ubiquinone] iron-sulfur protein 6, mitochondrial [K03939]
ND-MWFE (101889099): uncharacterized protein LOC101889099 [K03945]
ND-B8 (101898534): NADH dehydrogenase [ubiquinone] 1 alpha subcomplex subunit 2 [K03946]
ND-MLRQ (101889557): cytochrome c oxidase subunit NDUFA4 [K03948]
101897358: cytochrome c oxidase subunit NDUFA4 [K03948]
ND-13B (101888956): NADH dehydrogenase [ubiquinone] 1 alpha subcomplex subunit 5 [K03949]
ND-B14 (101893973): NADH dehydrogenase [ubiquinone] 1 alpha subcomplex subunit 6 [K03950]
101897150: uncharacterized protein LOC101897150 [K03951]
131802998: uncharacterized protein LOC131802998 [K03951]
ND-19 (101894699): NADH dehydrogenase [ubiquinone] 1 alpha subcomplex subunit 8 [K03952]
ND-39 (101890165): NADH dehydrogenase [ubiquinone] 1 alpha subcomplex subunit 9, mitochondrial [K03953]
ND-42 (101900636): NADH dehydrogenase [ubiquinone] 1 alpha subcomplex subunit 10, mitochondrial [K03954]
ND-ACP (101900705): acyl carrier protein, mitochondrial isoform X1 [K03955]
ND-B14.7 (101890304): NADH dehydrogenase [ubiquinone] 1 alpha subcomplex subunit 11 [K03956]
ND-B17.2 (101889228): probable NADH dehydrogenase [ubiquinone] 1 alpha subcomplex subunit 12 [K11352]
ND-B16.6 (101889386): NADH dehydrogenase [ubiquinone] 1 alpha subcomplex subunit 13 [K11353]
ND-MNLL (105261425): NADH dehydrogenase [ubiquinone] 1 beta subcomplex subunit 1 [K03957]
131806497: NADH dehydrogenase [ubiquinone] 1 beta subcomplex subunit 1-like [K03957]
101899538: NADH dehydrogenase [ubiquinone] 1 beta subcomplex subunit 2, mitochondrial [K03958]
131805486: NADH dehydrogenase [ubiquinone] 1 beta subcomplex subunit 2, mitochondrial-like [K03958]
ND-B12 (101888963): NADH dehydrogenase [ubiquinone] 1 beta subcomplex subunit 3 [K03959]
ND-B15 (101897885): uncharacterized protein LOC101897885 [K03960]
ND-SGDH (101897379): NADH dehydrogenase [ubiquinone] 1 beta subcomplex subunit 5, mitochondrial [K03961]
ND-B17 (101893342): uncharacterized protein LOC101893342 [K03962]
ND-B18 (101899785): NADH dehydrogenase [ubiquinone] 1 beta subcomplex subunit 7 [K03963]
ND-ASHI (101898497): NADH dehydrogenase [ubiquinone] 1 beta subcomplex subunit 8, mitochondrial [K03964]
ND-B22 (101897911): NADH dehydrogenase [ubiquinone] 1 beta subcomplex subunit 9 [K03965]
ND-PDSW (101898925): NADH dehydrogenase [ubiquinone] 1 beta subcomplex subunit 10 [K03966]
101893831: NADH dehydrogenase [ubiquinone] 1 beta subcomplex subunit 11, mitochondrial [K11351]
131806529: NADH dehydrogenase [ubiquinone] 1 beta subcomplex subunit 11, mitochondrial-like [K11351]
101887932: NADH dehydrogenase [ubiquinone] 1 subunit C2-like [K03968]
101893042: NADH dehydrogenase [ubiquinone] 1 subunit C2-like [K03968]
101889907: cytochrome b-c1 complex subunit Rieske, mitochondrial isoform X1 [K00411; EC 7.1.1.8]
131800731: cytochrome b-c1 complex subunit Rieske, mitochondrial-like isoform X1 [K00411; EC 7.1.1.8]
CYTB (20358599): cytochrome b [K00412]
101899786: cytochrome c1, heme protein, mitochondrial [K00413]
UQCR-C2 (101898419): cytochrome b-c1 complex subunit 2, mitochondrial [K00415]
UQCR-11 (101887704): cytochrome b-c1 complex subunit 6, mitochondrial [K00416]
101888417: cytochrome b-c1 complex subunit 7 [K00417]
UQCR-Q (101897049): cytochrome b-c1 complex subunit 8 [K00418]
ox (101899776): cytochrome b-c1 complex subunit 9 [K00419]
UQCR-6.4 (101901104): cytochrome b-c1 complex subunit 10 [K00420]
Cox10 (101895325): protoheme IX farnesyltransferase, mitochondrial isoform X1 [K02257; EC 2.5.1.141]
COX3 (20358594): cytochrome c oxidase subunit III [K02262]
COX1 (20358589): cytochrome c oxidase subunit I [K02256; EC 7.1.1.9]
COX2 (20358596): cytochrome c oxidase subunit II [K02261]
101887860: cytochrome c oxidase subunit 4 isoform 2, mitochondrial [K02263]
COX4 (101899576): cytochrome c oxidase subunit 4 isoform 1, mitochondrial [K02263]
COX5A (101891283): cytochrome c oxidase subunit 5A, mitochondrial [K02264]
101893513: cytochrome c oxidase subunit 5B, mitochondrial [K02265]
101894532: cytochrome c oxidase subunit 5B, mitochondrial [K02265]
levy (101899000): cytochrome c oxidase subunit 6A, mitochondrial [K02266]
131800401: cytochrome c oxidase subunit 6B2-like [K02267]
131802742: cytochrome c oxidase subunit 6B2-like [K02267]
COX6CL (101895442): cytochrome c oxidase subunit 6C [K02268]
cype (101900765): cytochrome c oxidase subunit 6C-1 [K02268]
COX7A (101899299): cytochrome c oxidase subunit 7A, mitochondrial [K02270]
COX7C (101889445): cytochrome c oxidase subunit 7C, mitochondrial [K02272]
COX7CL (105262397): cytochrome c oxidase subunit 7C, mitochondrial [K02272]
COX8 (101891955): uncharacterized protein LOC101891955 [K02273]
Cox11 (101895527): cytochrome c oxidase assembly protein COX11, mitochondrial [K02258]
101892081: cytochrome c oxidase assembly protein COX15 homolog [K02259; EC 1.17.99.9]
101889856: cytochrome c-2 [K08738]
101898295: cytochrome c [K08738]
131802033: cytochrome c [K08738]
131806506: cytochrome c-2-like [K08738]
101893295: ATP synthase subunit alpha, mitochondrial [K02132]
131803876: ATP synthase subunit alpha, mitochondrial [K02132]
ATPsynbetaL (101888701): ATP synthase subunit beta, mitochondrial [K02133; EC 7.1.2.2]
ATPsynbeta (101901126): ATP synthase subunit beta, mitochondrial [K02133; EC 7.1.2.2]
101888264: ATP synthase subunit gamma, mitochondrial [K02136]
131801847: ATP synthase subunit gamma, mitochondrial [K02136]
ATPsyndelta (101892283): ATP synthase subunit delta, mitochondrial [K02134]
sun (101889257): protein stunted [K02135]
ATPsynO (101896742): ATP synthase subunit O, mitochondrial [K02137]
ATP6 (20358591): ATP synthase F0 subunit 6 [K02126]
101889004: ATP synthase subunit b, mitochondrial-like [K02127]
ATPsynB (101893304): ATP synthase subunit b, mitochondrial [K02127]
ATPsynC (101899373): ATP synthase lipid-binding protein, mitochondrial [K02128]
ATPsynD (101893316): ATP synthase subunit d, mitochondrial [K02138]
101898703: ATP synthase subunit d, mitochondrial isoform X1 [K02138]
101895638: ATP synthase subunit e, mitochondrial [K02129]
ATPsynE (101899084): ATP synthase subunit e, mitochondrial [K02129]
131804792: ATP synthase subunit e, mitochondrial-like [K02129]
ATPsynF (101889095): putative ATP synthase subunit f, mitochondrial [K02130]
101895345: putative ATP synthase subunit f, mitochondrial [K02130]
131802661: putative ATP synthase subunit f, mitochondrial [K02130]
131804401: putative ATP synthase subunit f, mitochondrial [K02130]
ATPsynG (101900668): ATP synthase subunit g, mitochondrial [K02140]
ATPsynCF6 (101898826): ATP synthase-coupling factor 6, mitochondrial [K02131]
ATP8 (20358597): ATP synthase F0 subunit 8 [K02125]
101890307: V-type proton ATPase catalytic subunit A [K02145; EC 7.1.2.2]
101892582: V-type proton ATPase catalytic subunit A [K02145; EC 7.1.2.2]
101901775: V-type proton ATPase catalytic subunit A-like [K02145; EC 7.1.2.2]
Vha55 (101893693): V-type proton ATPase subunit B [K02147]
Vha44 (101892532): V-type proton ATPase subunit C isoform X3 [K02148]
101900018: V-type proton ATPase subunit D 1 [K02149]
105262343: V-type proton ATPase subunit D-like [K02149]
Vha36-3 (131800861): V-type proton ATPase subunit D 1 [K02149]
101899906: V-type proton ATPase subunit E [K02150]
131805391: V-type proton ATPase subunit E-like [K02150]
Vha14-1 (101897158): V-type proton ATPase subunit F 1 [K02151]
109613734: V-type proton ATPase subunit F-like [K02151]
Vha13 (101890532): V-type proton ATPase subunit G [K02152]
101893016: V-type proton ATPase subunit H isoform X1 [K02144]
131800361: V-type proton ATPase subunit H-like [K02144]
101894206: V-type proton ATPase 116 kDa subunit a 1 isoform X1 [K02154]
101897461: V-type proton ATPase 116 kDa subunit a 1 [K02154]
Vha100-5 (101899220): V-type proton ATPase 116 kDa subunit a 1 [K02154]
101899912: V-type proton ATPase 116 kDa subunit a 1 [K02154]
101900321: V-type proton ATPase 116 kDa subunit a1 [K02154]
131803753: V-type proton ATPase 116 kDa subunit a 1-like isoform X1 [K02154]
131803969: V-type proton ATPase 116 kDa subunit a 1-like [K02154]
Vha16-1 (101895035): V-type proton ATPase 16 kDa proteolipid subunit c [K02155]
101898768: V-type proton ATPase 21 kDa proteolipid subunit c'' [K03661]
131800659: V-type proton ATPase 21 kDa proteolipid subunit c''-like [K03661]
VhaAC39-1 (101899967): V-type proton ATPase subunit d 1 [K02146]
VhaM9.7-b (101891071): V-type proton ATPase subunit e [K02153]
VhaM9.7-a (101897052): V-type proton ATPase subunit e [K02153]
VhaAC45 (101899781): V-type proton ATPase subunit S1 [K03662]
Nurf-38 (101893126): inorganic pyrophosphatase [K11726; EC 3.6.1.1]

Compounds on the reference map, across all species:
H2O; ATP; NAD+; NADH; Oxygen; ADP; Orthophosphate; Diphosphate; Succinate; H+; Fumarate; Triphosphate

Modules complete in this genome:
NADH:ubiquinone oxidoreductase, mitochondria (M00142)
NADH dehydrogenase (ubiquinone) Fe-S protein/flavoprotein complex, mitochondria (M00143)
Succinate dehydrogenase (ubiquinone) (M00148)
Cytochrome bc1 complex respiratory unit (M00151)
F-type ATPase, eukaryotes (M00158)
V-type ATPase, eukaryotes (M00160)
